Organism: Candidatus Enterovibrio altilux. Proteins placed by automatic annotation (unreviewed entries).

Sub-pathway: glycine from L-serine
Step 1 of 1: glycine hydroxymethyltransferase (EC 2.1.2.1). Genes: glyA (BTN50_2018, A0A291BBR6)
  (6R)-5,10-methylene-5,6,7,8-tetrahydrofolate + glycine + H2O = (6S)-5,6,7,8-tetrahydrofolate + L-serine [RHEA:15481]

Pathway: glycine biosynthesis (amino-acid biosynthesis) in Candidatus Enterovibrio altilux.
